Organism: Zymomonas mobilis sub mobilis NCIMB 11163, genome GCF_000024245.1 (Alphaproteobacteria); 7 of 12 orthologous groups of one pathway present.

- ribA, GTP cyclohydrolase II (COG0807; EC 3.5.4.25): ZA10_RS04025 (WP_011240379.1, 379 aa), ZA10_RS07830 (WP_015740261.1, 364 aa)
- RibD1, Diaminohydroxyphosphoribosylaminopyrimidine deaminase (COG0117; EC 3.5.4.26): ZA10_RS04015 (WP_012817298.1, 323 aa)
- RibD2, 5-amino-6-(5-phosphoribosylamino)uracil reductase (COG1985; EC 1.1.1.193): ZA10_RS04015 (WP_012817298.1, 323 aa)
- RibB, 3,4-dihydroxy-2-butanone 4-phosphate synthase (COG0108; EC 4.1.99.12): ZA10_RS04025 (WP_011240379.1, 379 aa)
- RibE, 6,7-dimethyl-8-ribityllumazine synthase (COG0054; EC 2.5.1.78): ZA10_RS04030 (WP_011240378.1, 139 aa)
- RibC, Riboflavin synthase (COG0307; EC 2.5.1.9): ZA10_RS04020 (WP_011240380.1, 206 aa)
- RibF1, FAD synthase (COG0196; EC 2.7.7.2): ZA10_RS04690 (WP_011240251.1, 314 aa)
Not found in this genome: gch3 (COG2429), ArfB (COG1402), RibCA (COG1731), RifK (COG1339), RibL (COG0615)

Pathway or system: Riboflavin/FAD biosynthesis.
